Organism: Stutzerimonas stutzeri A1501, genome GCF_000013785.1 (Gammaproteobacteria); 5 of 7 orthologous groups of one pathway present.

- NrdD, Anaerobic ribonucleoside-triphosphate reductase (COG1328; EC 1.1.98.6): PST_RS08295 (WP_011912799.1, 961 aa), PST_RS17485 (WP_011914532.1, 672 aa)
  a ribonucleoside 5'-triphosphate + formate + H(+) = a 2'-deoxyribonucleoside 5'-triphosphate + CO2 + H2O
- Dcd, dCTP deaminase (COG0717; EC 3.5.4.13): PST_RS06435 (WP_013982166.1, 188 aa)
  dCTP + H2O + H(+) = dUTP + NH4(+)
- Dut, dUTP pyrophosphatase (dUTPase) (COG0756; EC 3.6.1.23): PST_RS02430 (WP_011911706.1, 151 aa)
  dUTP + H2O = dUMP + diphosphate + H(+)
- ThyA, Thymidylate synthase (COG0207; EC 2.1.1.45): PST_RS02145 (WP_014595629.1, 264 aa)
  dUMP + (6R)-5,10-methylene-5,6,7,8-tetrahydrofolate = 7,8-dihydrofolate + dTMP
- Tmk, Thymidylate kinase (COG0125; EC 2.7.4.9): PST_RS13120 (WP_011913727.1, 210 aa)
  dTMP + ATP = dTDP + ADP
Not found in this genome: Dut2 (COG4508), ThyX (COG1351)

Pathway or system: Thymidylate biosynthesis.
